Urea degradation in Vitreoscilla filiformis

Class: Nitrogen metabolism. Proteins placed by automatic annotation (unreviewed entries).

Sub-pathway: CO(2) and NH(3) from urea (urease route)
Step 1 of 1: urease (EC 3.5.1.5). Genes: ureC (VITFI_CDS1756, A0A221KEQ8), ureA (VITFI_CDS1758, A0A221KEV1), ureB (VITFI_CDS1757, A0A221KEY2)
  urea + 2 H2O + H(+) = hydrogencarbonate + 2 NH4(+) [RHEA:20557]
